A KEGG organism pathway
Organism: Paraclostridium sordellii (Prokaryotes > Bacteria > Clostridia > Paraclostridium)
The steps and any description are KEGG's general ones. This genome's genes are matched to them by orthology.
Only part of this genome's gene assignments is listed here.

## Reactions
1-Phosphatidyl-D-myo-inositol => Inositol 1-phosphate. 1-Phosphatidyl-D-myo-inositol + H2O <=> Inositol 1-phosphate + 1,2-Diacyl-sn-glycerol (R03332, EC 3.1.4.3). Catalysed by phospholipase C: RSJ16_15550.
Glycerone phosphate => D-Glyceraldehyde 3-phosphate. D-Glyceraldehyde 3-phosphate <=> Glycerone phosphate (R01015, EC 5.3.1.1). Catalysed by triosephosphate isomerase (TIM): RSJ16_02090.

This pathway is Inositol phosphate metabolism - Paraclostridium sordellii.
KEGG pathway psor00562
Class: Metabolism > Carbohydrate metabolism
